RNA processing > organelle machinery > RNA modification > C-to-U RNA editing > PPR-type RNA editing factor activities > RNA editing factor (MEF22)
Lotus japonicus, MapMan bin assignment (MapMan store resource 543)

Identifier: 16.6.2.2.4.17
Parent bin: RNA processing > organelle machinery > RNA modification > C-to-U RNA editing > PPR-type RNA editing factor activities

Genes assigned to this bin (1):
- lotjagi1g1v0535600
